IMP biosynthesis via salvage pathway in Clostridium porci

Class: Purine metabolism. Proteins placed by automatic annotation (unreviewed entries).

Sub-pathway: IMP from hypoxanthine
Step 1 of 1: hypoxanthine phosphoribosyltransferase (EC 2.4.2.8). Genes: hpt (FYJ39_10790, A0A7X2NLG9)
  IMP + diphosphate = hypoxanthine + 5-phospho-alpha-D-ribose 1-diphosphate [RHEA:17973]
  GMP + diphosphate = guanine + 5-phospho-alpha-D-ribose 1-diphosphate [RHEA:25424]
